Two-component system - Acidilobus saccharovorans
KEGG pathway asc02020
Organism: Acidilobus saccharovorans (Prokaryotes > Archaea > Thermoproteota > Acidilobus)
Projected from a reference pathway through KEGG orthologs, so not all of it need apply to this organism.
Only part of this genome's gene assignments is listed here.
Class: Environmental Information Processing > Signal transduction

Two-component signal transduction systems enable bacteria to sense, respond, and adapt to changes in their environment or in their intracellular state. Each two-component system consists of a sensor protein-histidine kinase (HK) and a response regulator (RR). In the prototypical two-component pathway, the sensor HK phosphorylates its own conserved His residue in response to a signal(s) in the environment. Subsequently, the phosphoryl group of HK is transferred onto a specific Asp residue on the RR. The activated RR can then effect changes in cellular physiology, often by regulating gene expression. Two-component pathways thus often enable cells to sense and respond to stimuli by inducing changes in transcription.

Genes
  ASAC_0512: Malate dehydrogenase [K00027; EC 1.1.1.38]
  ASAC_0978: Malate dehydrogenase [K00027; EC 1.1.1.38]
  ASAC_1144: Cytochrome bd quinol oxidase subunit [K00425; EC 7.1.1.7]
  ASAC_1145: Cytochrome bd quinol oxidase subunit [K00425; EC 7.1.1.7]
  ASAC_0026: Putative 3-ketoacyl-CoA thiolase [K00626; EC 2.3.1.9]
  ASAC_0321: Putative 3-ketoacyl-CoA thiolase [K00626; EC 2.3.1.9]
  ASAC_1036: Putative 3-ketoacyl-CoA thiolase [K00626; EC 2.3.1.9]
  ASAC_1261: Putative 3-ketoacyl-CoA thiolase [K00626; EC 2.3.1.9]
  ASAC_1262: Putative 3-ketoacyl-CoA thiolase [K00626; EC 2.3.1.9]
  ASAC_1436: Citryl-CoA lyase beta subunit-like protein [K01644; EC 4.1.3.34]
  ASAC_0124: Glutamine synthetase [K01915; EC 6.3.1.2]
  ASAC_0894: 2-(5'-triphosphoribosyl)-3'-dephosphocoenzyme-A synthase [K05966; EC 2.4.2.52]
  ASAC_1470: Probable flagellin 1 precursor [K07325]
  ASAC_1464: archaeal flagellar protein FlaH [K07331]
  ASAC_0299: type II secretion system protein E [K07332]
  ASAC_0505: MFS transporter, OFA family, oxalate/formate antiporter [K08177]
